Protoporphyrin-IX biosynthesis in Pseudoroseicyclus tamaricis

Class: Porphyrin-containing compound metabolism. Proteins placed by automatic annotation (unreviewed entries).

Sub-pathway: 5-aminolevulinate from glycine
Step 1 of 1: 5-aminolevulinate synthase (EC 2.3.1.37). Genes: hemA (GZA08_05600, A0A6B2JGX6)
  succinyl-CoA + glycine + H(+) = 5-aminolevulinate + CO2 + CoA [RHEA:12921]

Sub-pathway: coproporphyrinogen-III from 5-aminolevulinate
Step 1 of 4: porphobilinogen synthase (EC 4.2.1.24). Genes: hemB (GZA08_12210, A0A6B2JTW5)
  2 5-aminolevulinate = porphobilinogen + 2 H2O + H(+) [RHEA:24064]
Step 2 of 4: hydroxymethylbilane synthase (EC 2.5.1.61). Genes: hemC (GZA08_02135, A0A6B2JUC9)
  4 porphobilinogen + H2O = hydroxymethylbilane + 4 NH4(+) [RHEA:13185]
Step 4 of 4: uroporphyrinogen decarboxylase (EC 4.1.1.37). Genes: hemE (GZA08_02130, A0A6B2JFH3)
  uroporphyrinogen III + 4 H(+) = coproporphyrinogen III + 4 CO2 [RHEA:19865]

Sub-pathway: protoporphyrinogen-IX from coproporphyrinogen-III (AdoMet route)
Step 1 of 1: coproporphyrinogen dehydrogenase (EC 1.3.98.3). Genes: hemN (GZA08_09940, A0A6B2JIR0)
  coproporphyrinogen III + 2 S-adenosyl-L-methionine = protoporphyrinogen IX + 2 5'-deoxyadenosine + 2 L-methionine + 2 CO2 [RHEA:15425]

Sub-pathway: protoporphyrin-IX from protoporphyrinogen-IX
Step 1 of 1. Genes: hemJ (GZA08_17585, A0A6B2JX39), GZA08_09320 (A0A6B2JY06)
  protoporphyrinogen IX + 3 A = protoporphyrin IX + 3 AH2 [RHEA:62000]
